Organism: Mesorhizobium loti. Proteins placed by automatic annotation (unreviewed entries).

Sub-pathway: heme O from protoheme
Step 1 of 1: heme o synthase (EC 2.5.1.141). Genes: ctaB (AU467_21015, A0A101KTG7), ctaB (AU467_02220, A0A117N407), ctaB (C8D77_107230, A0A8E2WC72), ctaB (C8D77_102455, A0A8E2WH13)
  heme b + (2E,6E)-farnesyl diphosphate + H2O = Fe(II)-heme o + diphosphate [RHEA:28070]

Pathway: heme O biosynthesis (porphyrin-containing compound metabolism) in Mesorhizobium loti.
